S-Adenosyl-L-Methionine Cycle (SMP0500882)

Organism: Prevotella bivia DSM 20514
Category: Metabolite Pathway / Metabolic
Propagated by homology from SMP0002092

Reactions among these elements
1. Adenosine triphosphate + L-Methionine + Water => S-Adenosylmethionine + Phosphate + Pyrophosphate; catalyst: S-adenosylmethionine synthase
2.  S-ribosyl-L-homocysteine => Homocysteine + autoinducer 2; catalyst:  S-ribosylhomocysteine lyase

Proteins
S-ribosylhomocysteine lyase; Aminopeptidase; S-adenosylmethionine synthase

Genes in the diagram
PrebiDRAFT_1571, PrebiDRAFT_1570, PrebiDRAFT_1386, metK

Compounds and other labels in the diagram
5-Methyltetrahydrofolic acid; Adenine; Adenosine triphosphate; autoinducer 2; Dimethylglycine; Homocysteine; Hydrogen Ion; L-Methionine; Phosphate; Pyrophosphate; S-Adenosylhomocysteine; S-Adenosylmethionine;  S-ribosyl-L-homocysteine; Tetrahydrofolic acid; Water

Summary
The S-adenosyl-L-methionine cycle starts with S-adenosyl-L-methionine reacting with (a demethylated methyl donor ) dimethylglycine resulting in the release of a hydrogen ion, a betain (a methylated methyl donor) and a S-adenosyl-L-homocysteine. The s-adenosyl-L-homocysteine reacts with a water molecule through a S-adenosylhomocysteine nucleosidase resulting in the release of a adenine and a ribosyl-L-homocysteine. This compound in turn reacts with a s-ribosylhomocysteine lyase resulting in the release of a l-homocysteine and a autoinducer 2. The L-homocysteine reacts with a N5-methyl-tetrahydropteroyl tri-L-glutamate through a methionine synthase resulting in the release of a tetrahydropteroyl tri-L-glutamate and a methione. The methionine in turn reacts with a water molecule and ATP molecule through a methionine adenosyltransferase resulting in the release of a diphosphate, a phosphate and a s-adenosyl-L-methionine.